Organism: Hansenula anomala. Proteins placed by automatic annotation (unreviewed entries).

Sub-pathway: N-acetyl-alpha-D-glucosamine 1-phosphate from alpha-D-glucosamine 6-phosphate (route I)
Step 1 of 2: glucosamine-phosphate N-acetyltransferase (EC 2.3.1.4). Genes: WICANDRAFT_81682 (A0A1E3NUT9)
  D-glucosamine 6-phosphate + acetyl-CoA = N-acetyl-D-glucosamine 6-phosphate + CoA + H(+) [RHEA:10292]
Step 2 of 2: phosphoacetylglucosamine mutase (EC 5.4.2.3). Genes: WICANDRAFT_53244 (A0A1E3P4I2)
  N-acetyl-alpha-D-glucosamine 1-phosphate = N-acetyl-D-glucosamine 6-phosphate [RHEA:23804]

Sub-pathway: alpha-D-glucosamine 6-phosphate from D-fructose 6-phosphate
Step 1 of 1: glutamine--fructose-6-phosphate transaminase (isomerizing) (EC 2.6.1.16). Genes: WICANDRAFT_33342 (A0A1E3P0G8)
  D-fructose 6-phosphate + L-glutamine = D-glucosamine 6-phosphate + L-glutamate [RHEA:13237]

Pathway: UDP-N-acetyl-alpha-D-glucosamine biosynthesis (nucleotide-sugar biosynthesis) in Hansenula anomala.
